# Nicotinate and nicotinamide metabolism - Thermocaproicibacter melissae
KEGG pathway tmel00760
Organism: Thermocaproicibacter melissae (Prokaryotes > Bacteria > Clostridia > Thermocaproicibacter)
Genes are placed on KEGG's reference pathway by orthology. The organism may not use every step.
Class: Metabolism > Metabolism of cofactors and vitamins

Reactions
* Nicotinate D-ribonucleotide <=> Deamino-NAD+. ATP + Nicotinate D-ribonucleotide <=> Diphosphate + Deamino-NAD+ (R03005, EC 2.7.7.18). Catalysed by nicotinate-nucleotide adenylyltransferase: nadD (NOG13_03975).
* Deamino-NAD+ => NAD+. ATP + Deamino-NAD+ + L-Glutamine + H2O <=> AMP + Diphosphate + NAD+ + L-Glutamate (R00257, EC 6.3.5.1). Catalysed by NAD+ synthase (glutamine-hydrolysing): NOG13_08025.
* Nicotinate D-ribonucleotide <=> Nicotinate. Nicotinate D-ribonucleotide + Diphosphate + ADP + Orthophosphate <=> Nicotinate + 5-Phospho-alpha-D-ribose 1-diphosphate + ATP + H2O + H+ (R01724, EC 6.3.4.21). Catalysed by nicotinate phosphoribosyltransferase: NOG13_08605.
* Nicotinate D-ribonucleoside <=> Nicotinate. Nicotinate D-ribonucleoside + Orthophosphate <=> Nicotinate + alpha-D-Ribose 1-phosphate + H+ (R02295, EC 2.4.2.1). Catalysed by purine-nucleoside phosphorylase: deoD (NOG13_00025).
* Deamino-NAD+ => Nicotinate D-ribonucleotide. Deamino-NAD+ + H2O <=> AMP + Nicotinate D-ribonucleotide (R03004, EC 3.6.1.9). Catalysed by nucleoside triphosphate diphosphatase: mazG (NOG13_05595).
* NAD+ => Nicotinamide D-ribonucleotide. NAD+ + H2O <=> AMP + Nicotinamide D-ribonucleotide (R00103, EC 3.6.1.9). Catalysed by nucleoside triphosphate diphosphatase: mazG.
* Nicotinamide D-ribonucleotide <=> NAD+. ATP + Nicotinamide D-ribonucleotide <=> Diphosphate + NAD+ (R00137, EC 2.7.7.18). Catalysed by nicotinate-nucleotide adenylyltransferase: nadD.
* NAD+ => NADP+. ATP + NAD+ <=> ADP + NADP+ (R00104, EC 2.7.1.23). Catalysed by NAD+ kinase: NOG13_03315.
* NAD+ => Nicotinamide. NAD+ + Histone N6-acetyl-L-lysine + H2O <=> Nicotinamide + Histone-L-lysine + O-Acetyl-ADP-ribose + H+ (R10633, EC 2.3.1.286). Catalysed by NAD-dependent protein deacetylase/lipoamidase: NOG13_05910.
* NAD+ => Nicotinamide. NAD+ + Protein N6-acetyl-L-lysine + H2O <=> Nicotinamide + Protein lysine + O-Acetyl-ADP-ribose + H+ (R10634, EC 2.3.1.286). Catalysed by NAD-dependent protein deacetylase/lipoamidase: NOG13_05910.
* Nicotinamide-beta-riboside <=> Nicotinamide. Nicotinamide-beta-riboside + Orthophosphate <=> Nicotinamide + alpha-D-Ribose 1-phosphate (R02294, EC 2.4.2.1). Catalysed by purine-nucleoside phosphorylase: deoD.

Compounds on the reference map, across all species
NAD+; NADP+; Pyruvate; Succinate; L-Aspartate; Glycerone phosphate; Fumarate; Nicotinamide; Propanoate; Succinate semialdehyde; Nicotinate; 4-Aminobutanoate; Nicotinamide D-ribonucleotide; Nicotine; Deamino-NAD+; 2,3-Dimethylmaleate; 6-Hydroxynicotinate; (S)-6-Hydroxynicotine; 2,5-Dihydroxypyridine; Nicotinate D-ribonucleotide; 6-Hydroxypseudooxynicotine; Maleic acid; Maleamate; Methylitaconate; 1-Methylnicotinamide; 2-Methyleneglutarate; (R)-6-Hydroxynicotine; 2,6-Dihydroxypyridine; Nicotinamide-beta-riboside; 2,3,6-Trihydroxypyridine; (2R,3S)-2,3-Dimethylmalate; Quinolinate; 6-Oxo-1,4,5,6-tetrahydronicotinate; Nicotinurate; Iminoaspartate; Nicotinate D-ribonucleoside; N1-Methyl-2-pyridone-5-carboxamide; N1-Methyl-4-pyridone-5-carboxamide; 1-Methylpyrrolinium; 2,6-Dihydroxynicotinate; 2,6-Dihydroxypseudooxynicotine; 4-Methylaminobutyrate; 2,6-Dihydroxy-N-methylmyosmine; Blue pigment; 2-Formylglutarate; (R)-Nicotine; (S)-2-(Hydroxymethyl)glutarate; N-Formylmaleamic acid; 4-Oxo-1-(3-pyridyl)-1-butanone; 3-Succinoylpyridine; 6-Hydroxy-3-succinoylpyridine; Pseudooxynicotine; 3,3'-Bipyridine-2,2',5,5',6,6'-hexol; 5-(N-Methyl-4,5-dihydro-1H-pyrrol-2-yl)pyridin-2-ol; N-Methylmyosmine

Related pathways
* Citrate cycle (TCA cycle); Alanine, aspartate and glutamate metabolism; Tryptophan metabolism; Pyruvate metabolism; C5-Branched dibasic acid metabolism
